Organism: Dioscorea dumetorum
Source: MapMan bin assignment (PLAZA 5.0)

Genes assigned to this bin (1):
- DDU500G0040

MapMan bin: Secondary metabolism > betaines > glycinebetaine biosynthesis > betaine-aldehyde dehydrogenase
Identifier: 9.3.1.2
Parent bin: Secondary metabolism > betaines > glycinebetaine biosynthesis
